Protoporphyrin-IX biosynthesis in Drosophila persimilis

Class: Porphyrin-containing compound metabolism. Proteins placed by automatic annotation (unreviewed entries).

Sub-pathway: 5-aminolevulinate from glycine
Step 1 of 1: 5-aminolevulinate synthase (EC 2.3.1.37). Genes: Dper\GL11642 (Dper_GL11642, B4GCG1)
  succinyl-CoA + glycine + H(+) = 5-aminolevulinate + CO2 + CoA [RHEA:12921]

Sub-pathway: coproporphyrinogen-III from 5-aminolevulinate
Step 1 of 4: porphobilinogen synthase (EC 4.2.1.24). Genes: Dper\GL25004 (Dper_GL25004, B4GR82)
  2 5-aminolevulinate = porphobilinogen + 2 H2O + H(+) [RHEA:24064]
Step 3 of 4: uroporphyrinogen-III synthase (EC 4.2.1.75). Genes: Dper\GL22234 (Dper_GL22234, B4GFK7), Dper\GL13032 (Dper_GL13032, B4GVI9)
  hydroxymethylbilane = uroporphyrinogen III + H2O [RHEA:18965]
Step 4 of 4: uroporphyrinogen decarboxylase (EC 4.1.1.37). Genes: Dper\GL17145 (Dper_GL17145, B4GGF6)
  uroporphyrinogen III + 4 H(+) = coproporphyrinogen III + 4 CO2 [RHEA:19865]

Sub-pathway: protoporphyrin-IX from protoporphyrinogen-IX
Step 1 of 1: protoporphyrinogen oxidase (EC 1.3.3.4). Genes: Dper\GL13869 (Dper_GL13869, B4GPF6)
  protoporphyrinogen IX + 3 O2 = protoporphyrin IX + 3 H2O2 [RHEA:25576]

Not placed at a step:
Other members. Genes: Dper\GL26198 (Dper_GL26198, B4GJ08), Dper\GL16182 (Dper_GL16182, B4H5M2)
